# Chromatin organisation > histone chaperone activities > HIRA histone chaperone complex > component HIRA

Organism: Triticum aestivum
Source: MapMan bin assignment (PLAZA 5.0)

Genes assigned to this bin (3):
- LOC123087394 (protein HIRA)
- LOC123090528 (protein HIRA)
- LOC123095591 (protein HIRA)

Identifier: 12.2.3.1
Parent bin: Chromatin organisation > histone chaperone activities > HIRA histone chaperone complex
